Organism: Okeania hirsuta. Proteins placed by automatic annotation (unreviewed entries).

Sub-pathway: L-ectoine from L-aspartate 4-semialdehyde
Step 1 of 3: diaminobutyrate--2-oxoglutarate transaminase (EC 2.6.1.76). Genes: ectB (D5R40_22430, A0A3N6P7N7)
  L-2,4-diaminobutanoate + 2-oxoglutarate = L-aspartate 4-semialdehyde + L-glutamate [RHEA:11160]

Pathway: ectoine biosynthesis (amine and polyamine biosynthesis) in Okeania hirsuta.
